Redox homeostasis > ascorbate-based redox regulation > glutathione reductase (GR)
Durio zibethinus, MapMan bin assignment (PLAZA 5.0)

Identifier: 10.5.4
Parent bin: Redox homeostasis > ascorbate-based redox regulation

Genes assigned to this bin (4):
- Duzib138G1948
- Duzib133G0418
- Duzib151G1134
- Duzib212G0807
